EMBL GEMs Pseudoruegeria aquimaris CECT 7680: Citric Acid Cycle
Organism: Pseudoruegeria aquimaris CECT 7680
11 reactions and 13 genes.
The model file names no subsystems; reactions are grouped by the subsystem or pathway that their identifiers have in BiGG, VMH, KEGG or MetaCyc, so a group may be only a fragment of its pathway.

1. Oxoglutarate dehydrogenase (dihydrolipoamide S-succinyltransferase) (AKGDb), EC 2.3.1.61
   CoA + S Succinyldihydrolipoamide => Succinyl-CoA + Dihydrolipoamide  (cytosol)
   Genes: WP_085868936.1

2. Succinyl-CoA synthetase (ADP-forming) (SUCOAS), EC 6.2.1.5
   ATP + CoA + Succinate <=> ADP + Phosphate + Succinyl-CoA  (cytosol)
   Genes: WP_085868932.1 and WP_085868933.1

3. Fumarase (FUM), EC 4.2.1.2
   Fumarate + H2O <=> L-Malate  (cytosol)
   Genes: WP_085867334.1

4. Malate dehydrogenase (MDH), EC 1.1.1.37
   L-Malate + NAD+ <=> H+ + NADH + Oxaloacetate  (cytosol)
   Genes: WP_085868929.1

5. Citrate synthase (CS), EC 2.3.3.3
   Acetyl-CoA + H2O + Oxaloacetate => Citrate + CoA + H+  (cytosol)
   Genes: WP_085868604.1 or WP_085869110.1

6. Aconitase (ACONT), EC 4.2.1.3
   Citrate <=> Isocitrate  (cytosol)
   Genes: WP_085868633.1

7. Aconitase (half-reaction B, Isocitrate hydro-lyase) (ACONTb), EC 4.2.1.3
   Cis-Aconitate + H2O <=> Isocitrate  (cytosol)
   Genes: WP_085868633.1

8. Isocitrate dehydrogenase (NADP) (ICDHyr), EC 1.1.1.42
   Isocitrate + NADP+ <=> 2-Oxoglutarate + CO2 + NADPH  (cytosol)
   Genes: WP_085866640.1 or WP_085868079.1

9. 2-Oxogluterate dehydrogenase (AKGDH), EC 2.3.1.61
   2-Oxoglutarate + CoA + NAD+ => CO2 + NADH + Succinyl-CoA  (cytosol)
   Genes: WP_085868080.1 and WP_085868935.1 and WP_085868936.1

10. Aconitase (half-reaction A, Citrate hydro-lyase) (ACONTa), EC 4.2.1.3
   Citrate <=> Cis-Aconitate + H2O  (cytosol)
   Genes: WP_085868633.1

11. Succinate dehydrogenase (SUCD1), EC 1.3.5.1
   FADH2 + Fumarate => FAD + Succinate  (cytosol)
   Genes: WP_085869323.1

Genes: WP_085868633.1, WP_085868936.1, WP_085868080.1, WP_085868935.1, WP_085868604.1, WP_085869110.1, WP_085867334.1, WP_085866640.1, WP_085868079.1, WP_085868929.1, WP_085869323.1, WP_085868932.1, WP_085868933.1